Organism: Tripterygium wilfordii
Source: MapMan bin assignment (PLAZA 5.0)

Genes assigned to this bin (10):
TWI79G1333 TWI39G0841 TWI36G0168 TWI12G1118 TWI09G0538 TWI12G1372 TWI14G1407 TWI18G0687 TWI75G0732 TWI59G1166

MapMan bin: Lipid metabolism > fatty acid biosynthesis > fatty acid desaturation > electron supply > cytochrome electron shuttle hemoprotein (Cyt-b5)
Identifier: 5.1.7.1.2
Parent bin: Lipid metabolism > fatty acid biosynthesis > fatty acid desaturation > electron supply
